Pathway: Butanoate metabolism - Onthophagus taurus (bull-headed dung beetle)
KEGG pathway otu00650
Organism: Onthophagus taurus (bull-headed dung beetle) (Eukaryotes > Animals > Insects > Coleoptera)
Projected from a reference pathway through KEGG orthologs, so not all of it need apply to this organism.
Class: Metabolism > Carbohydrate metabolism

Ketone body biosynthesis, acetyl-CoA => acetoacetate/3-hydroxybutyrate/acetone (module M00088, partly present)
(1) Acetyl-CoA <=> Acetoacetyl-CoA. 2 Acetyl-CoA <=> CoA + Acetoacetyl-CoA (R00238, EC 2.3.1.9). Catalysed by acetyl-CoA C-acetyltransferase: Acat1 (111416079), Acat2 (111425230).
(2) Acetoacetyl-CoA + Acetyl-CoA => (S)-3-Hydroxy-3-methylglutaryl-CoA. (S)-3-Hydroxy-3-methylglutaryl-CoA + CoA <=> Acetyl-CoA + H2O + Acetoacetyl-CoA (R01978, EC 2.3.3.10). Catalysed by hydroxymethylglutaryl-CoA synthase: Hmgs (111424604).
(3) (S)-3-Hydroxy-3-methylglutaryl-CoA => Acetoacetate + Acetyl-CoA. (S)-3-Hydroxy-3-methylglutaryl-CoA <=> Acetyl-CoA + Acetoacetate (R01360, EC 4.1.3.4). Catalysed by hydroxymethylglutaryl-CoA lyase: Hmgcl (111425671).
(4) Acetoacetate <=> (R)-3-Hydroxybutanoate. (R)-3-Hydroxybutanoate + NAD+ <=> Acetoacetate + NADH + H+ (R01361, EC 1.1.1.30). Catalysed by 3-hydroxybutyrate dehydrogenase: 111425043.
(5) From the product of step 3: Acetoacetate => Acetone. Reaction R01366. No gene is listed for this step.

GABA (gamma-Aminobutyrate) shunt (module M00027, partly present)
(1) L-Glutamate => 4-Aminobutanoate. L-Glutamate <=> 4-Aminobutanoate + CO2 (R00261, EC 4.1.1.15). Catalysed by glutamate decarboxylase: Gad1 (111423851).
(2) 4-Aminobutanoate <=> Succinate semialdehyde. 4-Aminobutanoate + 2-Oxoglutarate <=> Succinate semialdehyde + L-Glutamate (R01648, EC 2.6.1.19). Catalysed by 4-aminobutyrate aminotransferase / (S)-3-amino-2-methylpropionate transaminase: 111421195.
(3) Succinate semialdehyde => Succinate. Reaction R00713 or R00714. No gene is listed for this step.

Further reactions
- Acetoacetate <=> Acetoacetyl-CoA. Succinyl-CoA + Acetoacetate <=> Succinate + Acetoacetyl-CoA (R00410, EC 2.8.3.5). Catalysed by 3-oxoacid CoA-transferase: SCOT (111423613), 111428771.
- Butanoyl-CoA => Crotonoyl-CoA. Butanoyl-CoA + FAD <=> FADH2 + Crotonoyl-CoA (R01175, EC 1.3.8.1). Catalysed by butyryl-CoA dehydrogenase: Arc42 (111414091), 111426704.
- Crotonoyl-CoA <=> (S)-3-Hydroxybutanoyl-CoA. (S)-3-Hydroxybutanoyl-CoA <=> Crotonoyl-CoA + H2O (R03026, EC 4.2.1.17). Catalysed by enoyl-CoA hydratase: 111421263; enoyl-CoA hydratase / long-chain 3-hydroxyacyl-CoA dehydrogenase: Mtpalpha (111424721).
- (S)-3-Hydroxybutanoyl-CoA <=> Acetoacetyl-CoA. (S)-3-Hydroxybutanoyl-CoA + NAD+ <=> Acetoacetyl-CoA + NADH + H+ (R01975, EC 1.1.1.35). Catalysed by 3-hydroxyacyl-CoA dehydrogenase: 111426685.
- 2-Oxoglutarate => 2-Hydroxyglutarate. 2-Hydroxyglutarate + FAD <=> 2-Oxoglutarate + FADH2 (R03534, EC 1.1.99.2). Catalysed by 2-hydroxyglutarate dehydrogenase: 111425060.

Compounds on the reference map, across all species
Pyruvate; Acetyl-CoA; L-Glutamate; 2-Oxoglutarate; Succinate; Succinyl-CoA; Fumarate; Methanol; Butanoyl-CoA; Acetoacetate; Acetone; Succinate semialdehyde; Butanoic acid; Acetoacetyl-CoA; 4-Aminobutanoate; (S)-3-Hydroxy-3-methylglutaryl-CoA; (R)-Malate; Diacetyl; (R)-Acetoin; Crotonoyl-CoA; 4-Hydroxybutanoic acid; (R)-3-Hydroxybutanoate; (S)-3-Hydroxybutanoyl-CoA; Maleic acid; Butanal; (S)-Acetoin; Propan-2-ol; Vinylacetyl-CoA; Glutaconyl-1-CoA; Butanoylphosphate; 2-Hydroxyglutarate; (R,R)-Butane-2,3-diol; (S,S)-Butane-2,3-diol; 2-Hydroxyglutaryl-CoA; (R)-3-Hydroxybutanoyl-CoA; (R)-3-((R)-3-Hydroxybutanoyloxy)butanoate; (S)-2-Acetolactate; 1-Butanol; Poly-beta-hydroxybutyrate; 3-Butynoate; 3-Butyn-1-al; 3-Butyn-1-ol; 4-Hydroxybutyryl-CoA; Methyl acetate; meso-2,3-Butanediol; Propane; Butane

Related pathways
- Glycolysis / Gluconeogenesis; Citrate cycle (TCA cycle); Alanine, aspartate and glutamate metabolism; Arginine and proline metabolism; Pyruvate metabolism; Vitamin B6 metabolism
